Organism: Pseudoblastomonas halimionae. Proteins placed by automatic annotation (unreviewed entries).

Sub-pathway: iminoaspartate from L-aspartate (oxidase route)
Step 1 of 1: L-aspartate oxidase (EC 1.4.3.16). Genes: nadB (GRI68_13160, A0A6I4UA33)
  L-aspartate + O2 = iminosuccinate + H2O2 [RHEA:25876]

Sub-pathway: quinolinate from L-kynurenine
Step 2 of 3: kynureninase (EC 3.7.1.3). Genes: kynU (GRI68_08955, A0A6I4U2Z7)
  3-hydroxy-L-kynurenine + H2O = 3-hydroxyanthranilate + L-alanine + H(+) [RHEA:25143]
  L-kynurenine + H2O = anthranilate + L-alanine + H(+) [RHEA:16813]

Sub-pathway: quinolinate from iminoaspartate
Step 1 of 1: quinolinate synthase (EC 2.5.1.72). Genes: nadA (GRI68_09905, A0A6I4U7Y7)
  iminosuccinate + dihydroxyacetone phosphate = quinolinate + phosphate + 2 H2O + H(+) [RHEA:25888]

Sub-pathway: nicotinate D-ribonucleotide from quinolinate
Step 1 of 1: nicotinate-nucleotide diphosphorylase (carboxylating) (EC 2.4.2.19). Genes: nadC (GRI68_11360, A0A6I4U7H3)
  nicotinate beta-D-ribonucleotide + CO2 + diphosphate = quinolinate + 5-phospho-alpha-D-ribose 1-diphosphate + 2 H(+) [RHEA:12733]

Sub-pathway: deamido-NAD(+) from nicotinate D-ribonucleotide
Step 1 of 1: nicotinate-nucleotide adenylyltransferase (EC 2.7.7.18). Genes: nadD (GRI68_11925, A0A6I4U9G8)
  nicotinate beta-D-ribonucleotide + ATP + H(+) = deamido-NAD(+) + diphosphate [RHEA:22860]

Sub-pathway: NAD(+) from deamido-NAD(+) (L-Gln route)
Step 1 of 1: NAD(+) synthase (glutamine-hydrolyzing) (EC 6.3.5.1). Genes: nadE (GRI68_13365, A0A6I4U9G2)
  deamido-NAD(+) + L-glutamine + ATP + H2O = L-glutamate + AMP + diphosphate + NAD(+) + H(+) [RHEA:24384]

Pathway: NAD(+) biosynthesis (cofactor biosynthesis) in Pseudoblastomonas halimionae.
